Glyoxylate cycle in Rhodothermus profundi

Class: Carbohydrate metabolism. Proteins placed by automatic annotation (unreviewed entries).

Sub-pathway: (S)-malate from isocitrate
Step 2 of 2: malate synthase (EC 2.3.3.9). Genes: SAMN04488087_0315 (A0A1M6PTG6)
  glyoxylate + acetyl-CoA + H2O = (S)-malate + CoA + H(+) [RHEA:18181]
